Creatine biosynthesis in Naja naja

Class: Amine and polyamine biosynthesis. Proteins placed by automatic annotation (unreviewed entries).

Sub-pathway: creatine from L-arginine and glycine
Step 1 of 2: glycine amidinotransferase (EC 2.1.4.1). Genes: ENSNNAG00000003902.1 (A0A8C6VLJ9)
  L-arginine + glycine = guanidinoacetate + L-ornithine [RHEA:13201]

Not placed at a step:
Other members. Genes: GAMT (A0A8C6V9Z1)
